# Multi-process regulation > calcium-dependent signalling > calcium sensor and kinase (CCaMK)

Organism: Salvia bowleyana
Source: MapMan bin assignment (PLAZA 5.0)

Genes assigned to this bin (1):
- SalBow6G6738

Identifier: 27.7.5
Parent bin: Multi-process regulation > calcium-dependent signalling
